Organism: Sterrhoptilus dennistouni. Proteins placed by automatic annotation (unreviewed entries).

Member. Genes: Inpp4b (STEDEN_R03545, A0A7K9RK43)
  1D-myo-inositol 3,4-bisphosphate + H2O = 1D-myo-inositol 3-phosphate + phosphate [RHEA:43388]
Member. Genes: Inpp4a (STEDEN_R10369, A0A7K9S8U3)
  1D-myo-inositol 3,4-bisphosphate + H2O = 1D-myo-inositol 3-phosphate + phosphate [RHEA:43388]
  1D-myo-inositol 1,3,4-trisphosphate + H2O = 1D-myo-inositol 1,3-bisphosphate + phosphate [RHEA:43392]

Pathway: phosphatidylinositol signaling pathway (signal transduction) in Sterrhoptilus dennistouni.
